Porphyrin metabolism - Chryseobacterium camelliae
KEGG pathway ccab00860
Organism: Chryseobacterium camelliae (Prokaryotes > Bacteria > Bacteroidota > Chryseobacterium)
Genes are placed on KEGG's reference pathway by orthology. The organism may not use every step.
Class: Metabolism > Metabolism of cofactors and vitamins

Porphyrins are a group of chemical compounds with the backbone ring structure consisting of four linked pyrrole units. Metal complexes of porphyrins, as well as those of corrinoids with the one-carbon shorter ring structure, play important biological roles. They include iron-containing heme, magnesium-containing chlorophyll, nickel-containing coenzyme F430 and cobalt-containing cobamide (such as vitamin B12 coenzyme) as shown in this map.

## Heme biosynthesis, plants and bacteria, glutamate => heme (module M00121, complete in this genome)
Step 1: L-Glutamate => L-Glutamyl-tRNA(Glu). tRNA(Glu) + L-Glutamate + ATP <=> L-Glutamyl-tRNA(Glu) + Diphosphate + AMP (R05578, EC 6.1.1.17). Catalysed by glutamyl-tRNA synthetase: gltX (PFY12_07615).
Step 2: L-Glutamyl-tRNA(Glu) => (S)-4-Amino-5-oxopentanoate. L-Glutamyl-tRNA(Glu) + NADPH + H+ <=> (S)-4-Amino-5-oxopentanoate + tRNA(Glu) + NADP+ (R04109, EC 1.2.1.70). Catalysed by glutamyl-tRNA reductase: hemA (PFY12_10230).
Step 3: (S)-4-Amino-5-oxopentanoate => 5-Aminolevulinate. 5-Aminolevulinate <=> (S)-4-Amino-5-oxopentanoate (R02272, EC 5.4.3.8). Catalysed by glutamate-1-semialdehyde 2,1-aminomutase: hemL (PFY12_04780).
Step 4: 5-Aminolevulinate => Porphobilinogen. 2 5-Aminolevulinate <=> Porphobilinogen + 2 H2O (R00036, EC 4.2.1.24). Catalysed by porphobilinogen synthase: hemB (PFY12_05145).
Step 5: Porphobilinogen => Hydroxymethylbilane. 4 Porphobilinogen + H2O <=> Hydroxymethylbilane + 4 Ammonia (R00084, EC 2.5.1.61). Catalysed by hydroxymethylbilane synthase: hemC (PFY12_10225).
Step 6: Hydroxymethylbilane => Uroporphyrinogen III. Hydroxymethylbilane <=> Uroporphyrinogen III + H2O (R03165, EC 4.2.1.75). Catalysed by uroporphyrinogen-III synthase: PFY12_10545, PFY12_10210.
Step 7: Uroporphyrinogen III => Coproporphyrinogen III. Uroporphyrinogen III <=> Coproporphyrinogen III + 4 CO2 (R03197, EC 4.1.1.37). Catalysed by uroporphyrinogen decarboxylase: hemE (PFY12_10205).
Step 8: Coproporphyrinogen III => Protoporphyrinogen IX. Coproporphyrinogen III + 2 S-Adenosyl-L-methionine <=> Protoporphyrinogen IX + 2 CO2 + 2 L-Methionine + 2 5'-Deoxyadenosine (R06895, EC 1.3.98.3). Catalysed by oxygen-independent coproporphyrinogen III oxidase: hemN (PFY12_00310).
Step 9: Protoporphyrinogen IX => Protoporphyrin. Protoporphyrinogen IX + 3 Acceptor <=> Protoporphyrin + 3 Reduced acceptor (R12605, EC 1.3.99.-). Catalysed by protoporphyrinogen IX oxidase: PFY12_15545.
Step 10: Protoporphyrin => Heme. Protoporphyrin + Fe2+ <=> Heme + 2 H+ (R00310, EC 4.98.1.1). Catalysed by protoporphyrin/coproporphyrin ferrochelatase: hemH (PFY12_06235).

## Further reactions
Cob(II)yrinate a,c diamide => Adenosyl cobyrinate a,c diamide. 2 ATP + 2 Cob(II)yrinate a,c diamide + [Reduced NADPH---hemoprotein reductase] <=> 2 Triphosphate + 2 Adenosyl cobyrinate a,c diamide + [Oxidized NADPH---hemoprotein reductase] (R12184, EC 2.5.1.17). Catalysed by cob(I)alamin adenosyltransferase: PFY12_05110.
Dimethylbenzimidazole => N1-(5-Phospho-alpha-D-ribosyl)-5,6-dimethylbenzimidazole. Nicotinate D-ribonucleotide + Dimethylbenzimidazole <=> Nicotinate + N1-(5-Phospho-alpha-D-ribosyl)-5,6-dimethylbenzimidazole + H+ (R04148, EC 2.4.2.21). Catalysed by nicotinate-nucleotide--dimethylbenzimidazole phosphoribosyltransferase: cobT (PFY12_14860).
N1-(5-Phospho-alpha-D-ribosyl)-5,6-dimethylbenzimidazole => alpha-Ribazole. N1-(5-Phospho-alpha-D-ribosyl)-5,6-dimethylbenzimidazole + H2O <=> alpha-Ribazole + Orthophosphate (R04594, EC 3.1.3.73). Catalysed by alpha-ribazole phosphatase: PFY12_14870.
Adenosine-GDP-cobinamide + alpha-Ribazole => Cobamide coenzyme. Cobamide coenzyme + GMP <=> Adenosine-GDP-cobinamide + alpha-Ribazole (R05223, EC 2.7.8.26). Catalysed by adenosylcobinamide-GDP ribazoletransferase: PFY12_14865.
Coproporphyrin III => Fe-coproporphyrin III. Fe-coproporphyrin III + 2 H+ <=> Coproporphyrin III + Fe2+ (R11329, EC 4.99.1.9). Catalysed by protoporphyrin/coproporphyrin ferrochelatase: hemH.
Cob(I)yrinate a,c diamide => Adenosyl cobyrinate a,c diamide. Cob(I)yrinate a,c diamide + ATP <=> Adenosyl cobyrinate a,c diamide + Triphosphate (R05220, EC 2.5.1.17). Catalysed by cob(I)alamin adenosyltransferase: PFY12_05110.
Uroporphyrinogen I => Coproporphyrinogen I. Uroporphyrinogen I <=> Coproporphyrinogen I + 4 CO2 (R04972, EC 4.1.1.37). Catalysed by uroporphyrinogen decarboxylase: hemE.
Protoporphyrin => Magnesium protoporphyrin. ATP + Protoporphyrin + Magnesium cation + H2O <=> ADP + Orthophosphate + Magnesium protoporphyrin + 2 H+ (R03877, EC 6.6.1.1). Catalysed by magnesium chelatase subunit I: PFY12_00055.
Cob(I)alamin => Cobamide coenzyme. ATP + Cob(I)alamin <=> Triphosphate + Cobamide coenzyme (R01492, EC 2.5.1.17). Catalysed by cob(I)alamin adenosyltransferase: PFY12_05110.
Cobinamide => Adenosyl cobinamide. ATP + Cobinamide <=> Triphosphate + Adenosyl cobinamide (R07268, EC 2.5.1.17). Catalysed by cob(I)alamin adenosyltransferase: PFY12_05110.

## Modules complete in this genome
Heme biosynthesis, plants and bacteria, glutamate => heme (M00121)
